Organism: Tepidimonas sediminis. Proteins placed by automatic annotation (unreviewed entries).

Sub-pathway: UDP from UMP (UMPK route)
Step 1 of 1: UMP kinase (EC 2.7.4.22). Genes: pyrH (Tsedi_01393, A0A554WPH7)
  UMP + ATP = UDP + ADP [RHEA:24400]

Sub-pathway: CTP from UDP
Step 2 of 2: CTP synthase (glutamine hydrolyzing) (EC 6.3.4.2). Genes: pyrG (Tsedi_00813, A0A554WSF4)
  UTP + L-glutamine + ATP + H2O = CTP + L-glutamate + ADP + phosphate + 2 H(+) [RHEA:26426]
  L-glutamine + H2O = L-glutamate + NH4(+) [RHEA:15889]
  UTP + NH4(+) + ATP = CTP + ADP + phosphate + 2 H(+) [RHEA:16597]

Pathway: CTP biosynthesis via de novo pathway (pyrimidine metabolism) in Tepidimonas sediminis.
